Organism: Spirodela polyrhiza
Source: MapMan bin assignment (PLAZA 5.0)

Genes assigned to this bin (2):
- Spipo0G0096600
- Spipo5G0014500

MapMan bin: Coenzyme metabolism > iron-sulfur cluster assembly machinery > mitochondrial ISC system > transfer phase > chaperone (HSCA)
Identifier: 7.11.2.2.5
Parent bin: Coenzyme metabolism > iron-sulfur cluster assembly machinery > mitochondrial ISC system > transfer phase
